Regulon: Pavir.5KG581700 targets (part 11 of 11)
Species: Panicum virgatum
Database: PlantRegMap

Genes with the motif in their promoter, continued:
Pavir.9NG731900, Pavir.9NG733400, Pavir.9NG733700, Pavir.9NG733900, Pavir.9NG734400, Pavir.9NG734600, Pavir.9NG736200, Pavir.9NG736500, Pavir.9NG736600, Pavir.9NG736700, Pavir.9NG736900, Pavir.9NG737000, Pavir.9NG737300, Pavir.9NG737600, Pavir.9NG738000, Pavir.9NG738700, Pavir.9NG738800, Pavir.9NG740000, Pavir.9NG740100, Pavir.9NG740200, Pavir.9NG742900, Pavir.9NG743700, Pavir.9NG744000, Pavir.9NG745100, Pavir.9NG745200,
Pavir.9NG747500, Pavir.9NG748100, Pavir.9NG748500, Pavir.9NG748600, Pavir.9NG750600, Pavir.9NG751900, Pavir.9NG753000, Pavir.9NG753500, Pavir.9NG754000, Pavir.9NG756600, Pavir.9NG757900, Pavir.9NG758000, Pavir.9NG758200, Pavir.9NG758800, Pavir.9NG759800, Pavir.9NG760300, Pavir.9NG760400, Pavir.9NG760700, Pavir.9NG761200, Pavir.9NG761700, Pavir.9NG762500, Pavir.9NG762600, Pavir.9NG763100, Pavir.9NG766000, Pavir.9NG766400,
Pavir.9NG766500, Pavir.9NG766600, Pavir.9NG767600, Pavir.9NG768300, Pavir.9NG768500, Pavir.9NG771000, Pavir.9NG771200, Pavir.9NG771600, Pavir.9NG772700, Pavir.9NG773000, Pavir.9NG773800, Pavir.9NG775700, Pavir.9NG775900, Pavir.9NG776300, Pavir.9NG776400, Pavir.9NG777200, Pavir.9NG777500, Pavir.9NG778200, Pavir.9NG779700, Pavir.9NG780100, Pavir.9NG780700, Pavir.9NG781400, Pavir.9NG782400, Pavir.9NG782900, Pavir.9NG783300,
Pavir.9NG783700, Pavir.9NG784900, Pavir.9NG785000, Pavir.9NG785800, Pavir.9NG786300, Pavir.9NG786600, Pavir.9NG786700, Pavir.9NG786900, Pavir.9NG787700, Pavir.9NG787900, Pavir.9NG788400, Pavir.9NG790200, Pavir.9NG791000, Pavir.9NG791100, Pavir.9NG791500, Pavir.9NG791900, Pavir.9NG792700, Pavir.9NG793200, Pavir.9NG793300, Pavir.9NG794000, Pavir.9NG794100, Pavir.9NG794700, Pavir.9NG795500, Pavir.9NG796700, Pavir.9NG797600,
Pavir.9NG797900, Pavir.9NG798400, Pavir.9NG798800, Pavir.9NG799200, Pavir.9NG799800, Pavir.9NG800900, Pavir.9NG801600, Pavir.9NG801800, Pavir.9NG802300, Pavir.9NG803900, Pavir.9NG804100, Pavir.9NG804600, Pavir.9NG804700, Pavir.9NG804900, Pavir.9NG806600, Pavir.9NG807000, Pavir.9NG807100, Pavir.9NG807300, Pavir.9NG807600, Pavir.9NG808000, Pavir.9NG808500, Pavir.9NG808800, Pavir.9NG809900, Pavir.9NG810700, Pavir.9NG812100,
Pavir.9NG812300, Pavir.9NG813400, Pavir.9NG814400, Pavir.9NG814900, Pavir.9NG815300, Pavir.9NG816100, Pavir.9NG816600, Pavir.9NG816700, Pavir.9NG818500, Pavir.9NG818600, Pavir.9NG819400, Pavir.9NG820300, Pavir.9NG821600, Pavir.9NG821700, Pavir.9NG822100, Pavir.9NG822600, Pavir.9NG822700, Pavir.9NG822900, Pavir.9NG823100, Pavir.9NG824200, Pavir.9NG824900, Pavir.9NG825100, Pavir.9NG825200, Pavir.9NG825400, Pavir.9NG826000,
Pavir.9NG826900, Pavir.9NG827400, Pavir.9NG827800, Pavir.9NG828100, Pavir.9NG828600, Pavir.9NG828800, Pavir.9NG829200, Pavir.9NG832000, Pavir.9NG832200, Pavir.9NG832800, Pavir.9NG833400, Pavir.9NG833500, Pavir.9NG833800, Pavir.9NG833900, Pavir.9NG834300, Pavir.9NG834400, Pavir.9NG834800, Pavir.9NG835000, Pavir.9NG835900, Pavir.9NG836200, Pavir.9NG836600, Pavir.9NG837700, Pavir.9NG838400, Pavir.9NG839600, Pavir.9NG840000,
Pavir.9NG840400, Pavir.9NG840600, Pavir.9NG843700, Pavir.9NG844400, Pavir.9NG844500, Pavir.9NG845000, Pavir.9NG845500, Pavir.9NG846200, Pavir.9NG846900, Pavir.9NG847000, Pavir.9NG847300, Pavir.9NG848800, Pavir.9NG849500, Pavir.9NG850300, Pavir.9NG850500, Pavir.9NG850600, Pavir.9NG850700, Pavir.9NG852000, Pavir.9NG852700, Pavir.9NG853200, Pavir.9NG853300, Pavir.9NG855100, Pavir.J000100, Pavir.J000600, Pavir.J001500,
Pavir.J001800, Pavir.J002300, Pavir.J003400, Pavir.J003600, Pavir.J003700, Pavir.J005600, Pavir.J006900, Pavir.J007000, Pavir.J007100, Pavir.J008200, Pavir.J008400, Pavir.J008800, Pavir.J008900, Pavir.J009700, Pavir.J010700, Pavir.J011700, Pavir.J011800, Pavir.J013200, Pavir.J014200, Pavir.J014900, Pavir.J016600, Pavir.J017900, Pavir.J018400, Pavir.J018700, Pavir.J019300,
Pavir.J019400, Pavir.J021200, Pavir.J021600, Pavir.J022400, Pavir.J022500, Pavir.J023300, Pavir.J023500, Pavir.J024200, Pavir.J024400, Pavir.J024500, Pavir.J025000, Pavir.J026800, Pavir.J027500, Pavir.J028100, Pavir.J028800, Pavir.J030400, Pavir.J031100, Pavir.J031600, Pavir.J032500, Pavir.J032700, Pavir.J032800, Pavir.J033800, Pavir.J034600, Pavir.J035600, Pavir.J036800,
Pavir.J037100, Pavir.J038100, Pavir.J038500, Pavir.J038900, Pavir.J039400, Pavir.J039600, Pavir.J039800, Pavir.J040300, Pavir.J041200, Pavir.J041300, Pavir.J042700, Pavir.J042800, Pavir.J043100, Pavir.J043800, Pavir.J044700, Pavir.J045700, Pavir.J045800, Pavir.J046300, Pavir.J046700, Pavir.J047300, Pavir.J047500, Pavir.J048300, Pavir.J049000, Pavir.J050400, Pavir.J050800,
Pavir.J051200, Pavir.J051300, Pavir.J052200, Pavir.J052700, Pavir.J053500, Pavir.J054200, Pavir.J055500, Pavir.J055900, Pavir.J056800, Pavir.J057100, Pavir.J058300, Pavir.J059200, Pavir.J059500, Pavir.J059700, Pavir.J060800, Pavir.J061500, Pavir.J061800, Pavir.J062000, Pavir.J062100, Pavir.J062700, Pavir.J063100, Pavir.J063600, Pavir.J063700, Pavir.J064000, Pavir.J064600,
Pavir.J064800, Pavir.J064900, Pavir.J065000, Pavir.J065100, Pavir.J065500, Pavir.J066200, Pavir.J067300, Pavir.J068500, Pavir.J068700, Pavir.J069500, Pavir.J069600, Pavir.J070600, Pavir.J071800, Pavir.J071900, Pavir.J072100, Pavir.J072500, Pavir.J072600, Pavir.J073700, Pavir.J074300, Pavir.J075300, Pavir.J075400, Pavir.J075500, Pavir.J075600, Pavir.J075700, Pavir.J076700,
Pavir.J078300, Pavir.J078600, Pavir.J078700, Pavir.J079100, Pavir.J079300, Pavir.J079600, Pavir.J080800, Pavir.J081300, Pavir.J083600, Pavir.J084800, Pavir.J084900, Pavir.J085100, Pavir.J086300, Pavir.J086900, Pavir.J087100, Pavir.J087400, Pavir.J087800, Pavir.J088900, Pavir.J089000, Pavir.J090500, Pavir.J090600, Pavir.J091300, Pavir.J092100, Pavir.J092500, Pavir.J093300,
Pavir.J093500, Pavir.J094400, Pavir.J094700, Pavir.J095300, Pavir.J096800, Pavir.J097300, Pavir.J097800, Pavir.J098000, Pavir.J098400, Pavir.J099600, Pavir.J100100, Pavir.J100800, Pavir.J101300, Pavir.J101900, Pavir.J102100, Pavir.J102500, Pavir.J104700, Pavir.J104900, Pavir.J105100, Pavir.J105300, Pavir.J105900, Pavir.J106600, Pavir.J107100, Pavir.J107600, Pavir.J108000,
Pavir.J110500, Pavir.J110600, Pavir.J112100, Pavir.J112300, Pavir.J112500, Pavir.J114800, Pavir.J114900, Pavir.J116100, Pavir.J117000, Pavir.J120700, Pavir.J120900, Pavir.J121200, Pavir.J121300, Pavir.J121500, Pavir.J122400, Pavir.J122800, Pavir.J122900, Pavir.J124100, Pavir.J124300, Pavir.J124700, Pavir.J124900, Pavir.J125500, Pavir.J125700, Pavir.J125800, Pavir.J126000,
Pavir.J126200, Pavir.J126900, Pavir.J128600, Pavir.J128900, Pavir.J129000, Pavir.J130000, Pavir.J130200, Pavir.J130600, Pavir.J131100, Pavir.J132100, Pavir.J132300, Pavir.J133200, Pavir.J133500, Pavir.J135000, Pavir.J137500, Pavir.J137800, Pavir.J138900, Pavir.J139100, Pavir.J140400, Pavir.J140700, Pavir.J141400, Pavir.J141600, Pavir.J142100, Pavir.J142200, Pavir.J142400,
Pavir.J143600, Pavir.J143900, Pavir.J144800, Pavir.J146500, Pavir.J146700, Pavir.J146800, Pavir.J147400, Pavir.J148400, Pavir.J149200, Pavir.J150400, Pavir.J150700, Pavir.J151900, Pavir.J152600, Pavir.J153200, Pavir.J154000, Pavir.J154200, Pavir.J154400, Pavir.J154600, Pavir.J155000, Pavir.J155700, Pavir.J156200, Pavir.J156400, Pavir.J156700, Pavir.J157500, Pavir.J158000,
Pavir.J158500, Pavir.J159800, Pavir.J160500, Pavir.J160800, Pavir.J162000, Pavir.J162100, Pavir.J162400, Pavir.J162700, Pavir.J164200, Pavir.J165200, Pavir.J165700, Pavir.J166400, Pavir.J166900, Pavir.J167800, Pavir.J168000, Pavir.J168100, Pavir.J168200, Pavir.J168500, Pavir.J170000, Pavir.J171400, Pavir.J172200, Pavir.J172300, Pavir.J173500, Pavir.J173600, Pavir.J174400,
Pavir.J175200, Pavir.J175600, Pavir.J175800, Pavir.J176100, Pavir.J176200, Pavir.J176800, Pavir.J177800, Pavir.J178500, Pavir.J179000, Pavir.J179400, Pavir.J179500, Pavir.J179800, Pavir.J179900, Pavir.J180600, Pavir.J180700, Pavir.J181000, Pavir.J183200, Pavir.J183300, Pavir.J185600, Pavir.J186300, Pavir.J186500, Pavir.J187500, Pavir.J187800, Pavir.J188400, Pavir.J188700,
Pavir.J188900, Pavir.J189400, Pavir.J189700, Pavir.J190100, Pavir.J190200, Pavir.J190300, Pavir.J191300, Pavir.J192300, Pavir.J192400, Pavir.J192700, Pavir.J193300, Pavir.J197300, Pavir.J197400, Pavir.J198600, Pavir.J199000, Pavir.J199600, Pavir.J199800, Pavir.J200300, Pavir.J200600, Pavir.J202100, Pavir.J202500, Pavir.J202900, Pavir.J203300, Pavir.J203900, Pavir.J204100,
Pavir.J204200, Pavir.J204700, Pavir.J205000, Pavir.J205900, Pavir.J206600, Pavir.J207400, Pavir.J207600, Pavir.J207700, Pavir.J209500, Pavir.J209900, Pavir.J210200, Pavir.J210500, Pavir.J211000, Pavir.J211500, Pavir.J213500, Pavir.J213600, Pavir.J213700, Pavir.J213800, Pavir.J214000, Pavir.J215100, Pavir.J215500, Pavir.J216600, Pavir.J217100, Pavir.J218400, Pavir.J219900,
Pavir.J220100, Pavir.J220600, Pavir.J220700, Pavir.J221800, Pavir.J222800, Pavir.J223400, Pavir.J224000, Pavir.J224500, Pavir.J225000, Pavir.J225200, Pavir.J225500, Pavir.J225700, Pavir.J226200, Pavir.J226700, Pavir.J226800, Pavir.J227200, Pavir.J227500, Pavir.J228200, Pavir.J228300, Pavir.J229800, Pavir.J230200, Pavir.J230300, Pavir.J230700, Pavir.J231000, Pavir.J231100,
Pavir.J231200, Pavir.J231900, Pavir.J232200, Pavir.J232600, Pavir.J233300, Pavir.J233400, Pavir.J233700, Pavir.J233900, Pavir.J234400, Pavir.J236900, Pavir.J237700, Pavir.J238400, Pavir.J238900, Pavir.J239300, Pavir.J240300, Pavir.J240500, Pavir.J245200, Pavir.J245500, Pavir.J246300, Pavir.J246500, Pavir.J247900, Pavir.J248400, Pavir.J249100, Pavir.J249700, Pavir.J250500,
Pavir.J251100, Pavir.J251500, Pavir.J251600, Pavir.J252700, Pavir.J253900, Pavir.J256000, Pavir.J256500, Pavir.J258900, Pavir.J260900, Pavir.J261300, Pavir.J262100, Pavir.J262500, Pavir.J262800, Pavir.J263500, Pavir.J266300, Pavir.J266400, Pavir.J266800, Pavir.J267600, Pavir.J267800, Pavir.J267900, Pavir.J269100, Pavir.J269400, Pavir.J270600, Pavir.J270800, Pavir.J272600,
Pavir.J273200, Pavir.J273300, Pavir.J273400, Pavir.J274100, Pavir.J274200, Pavir.J275600, Pavir.J276200, Pavir.J276300, Pavir.J276400, Pavir.J276500, Pavir.J276900, Pavir.J277000, Pavir.J278000, Pavir.J278200, Pavir.J278900, Pavir.J279800, Pavir.J280000, Pavir.J280200, Pavir.J280400, Pavir.J280500, Pavir.J283200, Pavir.J285400, Pavir.J285700, Pavir.J285900, Pavir.J286000,
Pavir.J286100, Pavir.J286500, Pavir.J286800, Pavir.J287000, Pavir.J287300, Pavir.J287400, Pavir.J287500, Pavir.J287700, Pavir.J287800, Pavir.J288100, Pavir.J288400, Pavir.J288700, Pavir.J289100, Pavir.J291600, Pavir.J291700, Pavir.J292900, Pavir.J293300, Pavir.J293500, Pavir.J294300, Pavir.J294500, Pavir.J295700, Pavir.J295800, Pavir.J296800, Pavir.J298100, Pavir.J298200,
Pavir.J298700, Pavir.J300800, Pavir.J301500, Pavir.J302400, Pavir.J304300, Pavir.J304500, Pavir.J304700, Pavir.J304800, Pavir.J305100, Pavir.J305500, Pavir.J305600, Pavir.J306000, Pavir.J307200, Pavir.J309200, Pavir.J310100, Pavir.J310900, Pavir.J311000, Pavir.J311200, Pavir.J312700, Pavir.J314600, Pavir.J315100, Pavir.J316300, Pavir.J316400, Pavir.J317100, Pavir.J318400,
Pavir.J319900, Pavir.J320000, Pavir.J322100, Pavir.J322800, Pavir.J323400, Pavir.J323500, Pavir.J325800, Pavir.J326200, Pavir.J326700, Pavir.J329000, Pavir.J330200, Pavir.J332200, Pavir.J332400, Pavir.J332800, Pavir.J333500, Pavir.J334100, Pavir.J334800, Pavir.J335200, Pavir.J335600, Pavir.J335900, Pavir.J336000, Pavir.J336200, Pavir.J336900, Pavir.J337200, Pavir.J337600,
Pavir.J337800, Pavir.J338000, Pavir.J338700, Pavir.J341500, Pavir.J341900, Pavir.J342800, Pavir.J344600, Pavir.J344900, Pavir.J345000, Pavir.J345500, Pavir.J346500, Pavir.J346900, Pavir.J347200, Pavir.J347600, Pavir.J349800, Pavir.J351000, Pavir.J351400, Pavir.J352100, Pavir.J352200, Pavir.J352500, Pavir.J352600, Pavir.J353100, Pavir.J353500, Pavir.J355300, Pavir.J356500,
Pavir.J357000, Pavir.J358800, Pavir.J359000, Pavir.J360100, Pavir.J360400, Pavir.J361900, Pavir.J362300, Pavir.J364200, Pavir.J364300, Pavir.J364500, Pavir.J365100, Pavir.J365500, Pavir.J367400, Pavir.J367500, Pavir.J367900, Pavir.J368600, Pavir.J368700, Pavir.J369100, Pavir.J369200, Pavir.J372300, Pavir.J373200, Pavir.J373400, Pavir.J373800, Pavir.J373900, Pavir.J375600,
Pavir.J378000, Pavir.J378100, Pavir.J378700, Pavir.J379200, Pavir.J379300, Pavir.J379900, Pavir.J380500, Pavir.J380800, Pavir.J381300, Pavir.J382400, Pavir.J382500, Pavir.J382600, Pavir.J383200, Pavir.J385300, Pavir.J385600, Pavir.J385800, Pavir.J387000, Pavir.J387100, Pavir.J387900, Pavir.J389500, Pavir.J389800, Pavir.J390100, Pavir.J391200, Pavir.J391900, Pavir.J392000,
Pavir.J394400, Pavir.J396700, Pavir.J396900, Pavir.J397600, Pavir.J397900, Pavir.J400000, Pavir.J400100, Pavir.J400800, Pavir.J401700, Pavir.J401800, Pavir.J402000, Pavir.J402100, Pavir.J402200, Pavir.J402300, Pavir.J402700, Pavir.J403000, Pavir.J403400, Pavir.J403700, Pavir.J404000, Pavir.J404700, Pavir.J405300, Pavir.J406100, Pavir.J406600, Pavir.J407600, Pavir.J408300,
Pavir.J408400, Pavir.J408500, Pavir.J409900, Pavir.J411600, Pavir.J411700, Pavir.J412900, Pavir.J413600, Pavir.J414000, Pavir.J414100, Pavir.J416300, Pavir.J416800, Pavir.J417000, Pavir.J417300, Pavir.J417400, Pavir.J417800, Pavir.J418300, Pavir.J421100, Pavir.J423000, Pavir.J423900, Pavir.J424700, Pavir.J424900, Pavir.J425000, Pavir.J425900, Pavir.J426000, Pavir.J426100,
Pavir.J426800, Pavir.J427700, Pavir.J428100, Pavir.J428500, Pavir.J428700, Pavir.J428900, Pavir.J429300, Pavir.J429400, Pavir.J429900, Pavir.J430100, Pavir.J430200, Pavir.J430600, Pavir.J430900, Pavir.J431200, Pavir.J432900, Pavir.J433600, Pavir.J433700, Pavir.J434100, Pavir.J434500, Pavir.J434600, Pavir.J434900, Pavir.J435100, Pavir.J435400, Pavir.J437200, Pavir.J437300,
Pavir.J438400, Pavir.J438500, Pavir.J439100, Pavir.J440100, Pavir.J441000, Pavir.J441300, Pavir.J441900, Pavir.J442000, Pavir.J442600, Pavir.J443100, Pavir.J443600, Pavir.J444400, Pavir.J445200, Pavir.J446000, Pavir.J447100, Pavir.J448200, Pavir.J448300, Pavir.J449100, Pavir.J450700, Pavir.J451200, Pavir.J451500, Pavir.J451700, Pavir.J451800, Pavir.J452000, Pavir.J452100,
Pavir.J452200, Pavir.J452500, Pavir.J452600, Pavir.J453300, Pavir.J453900, Pavir.J455200, Pavir.J456200, Pavir.J456300, Pavir.J456800, Pavir.J458900, Pavir.J460600, Pavir.J460800, Pavir.J461400, Pavir.J461500, Pavir.J462400, Pavir.J462500, Pavir.J462700, Pavir.J463600, Pavir.J464400, Pavir.J465300, Pavir.J467800, Pavir.J469100, Pavir.J470200, Pavir.J470300, Pavir.J470800,
Pavir.J472200, Pavir.J473000, Pavir.J474000, Pavir.J474900, Pavir.J476900, Pavir.J477000, Pavir.J477200, Pavir.J478300, Pavir.J478800, Pavir.J479500, Pavir.J479700, Pavir.J481300, Pavir.J482300, Pavir.J482500, Pavir.J483700, Pavir.J483900, Pavir.J484400, Pavir.J485100, Pavir.J485200, Pavir.J485400, Pavir.J485500, Pavir.J485700, Pavir.J485900, Pavir.J486400, Pavir.J486500,
Pavir.J488000, Pavir.J488800, Pavir.J489100, Pavir.J489700, Pavir.J490600, Pavir.J491100, Pavir.J491200, Pavir.J492100, Pavir.J492600, Pavir.J492900, Pavir.J493500, Pavir.J494300, Pavir.J495600, Pavir.J496500, Pavir.J496700, Pavir.J496900, Pavir.J499100, Pavir.J499200, Pavir.J499600, Pavir.J500900, Pavir.J501000, Pavir.J501200, Pavir.J501300, Pavir.J501900, Pavir.J502800,
Pavir.J503200, Pavir.J503500, Pavir.J503700, Pavir.J504100, Pavir.J504200, Pavir.J504400, Pavir.J504500, Pavir.J505800, Pavir.J506300, Pavir.J507200, Pavir.J507300, Pavir.J507700, Pavir.J507900, Pavir.J508700, Pavir.J510000, Pavir.J511000, Pavir.J513300, Pavir.J513400, Pavir.J513500, Pavir.J514400, Pavir.J516000, Pavir.J516200, Pavir.J516300, Pavir.J516500, Pavir.J517600,
Pavir.J518100, Pavir.J518900, Pavir.J519100, Pavir.J520100, Pavir.J520400, Pavir.J520900, Pavir.J521000, Pavir.J521800, Pavir.J522500, Pavir.J522900, Pavir.J523000, Pavir.J524100, Pavir.J524300, Pavir.J525100, Pavir.J526800, Pavir.J527000, Pavir.J527200, Pavir.J527700, Pavir.J527800, Pavir.J528800, Pavir.J529500, Pavir.J530000, Pavir.J530200, Pavir.J531100, Pavir.J532900,
Pavir.J533000, Pavir.J533100, Pavir.J533700, Pavir.J535500, Pavir.J536400, Pavir.J537000, Pavir.J537900, Pavir.J538200, Pavir.J538700, Pavir.J538900, Pavir.J539100, Pavir.J539500, Pavir.J540700, Pavir.J542500, Pavir.J542700, Pavir.J542900, Pavir.J544300, Pavir.J545300, Pavir.J545400, Pavir.J546000, Pavir.J546300, Pavir.J547200, Pavir.J548000, Pavir.J548300, Pavir.J548900,
Pavir.J549000, Pavir.J549100, Pavir.J549800, Pavir.J550200, Pavir.J550300, Pavir.J550800, Pavir.J551600, Pavir.J551800, Pavir.J552100, Pavir.J553300, Pavir.J553400, Pavir.J553800, Pavir.J553900, Pavir.J554100, Pavir.J554200, Pavir.J554800, Pavir.J555000, Pavir.J556700, Pavir.J558200, Pavir.J558700, Pavir.J558900, Pavir.J559100, Pavir.J559600, Pavir.J559700, Pavir.J560600,
Pavir.J560900, Pavir.J561500, Pavir.J562000, Pavir.J562400, Pavir.J562800, Pavir.J563500, Pavir.J564500, Pavir.J565300, Pavir.J565500, Pavir.J565600, Pavir.J566000, Pavir.J566500, Pavir.J567300, Pavir.J568700, Pavir.J569200, Pavir.J570500, Pavir.J570800, Pavir.J571100, Pavir.J572400, Pavir.J572500, Pavir.J573100, Pavir.J573200, Pavir.J574600, Pavir.J574900, Pavir.J575200,
Pavir.J577100, Pavir.J577500, Pavir.J578300, Pavir.J579100, Pavir.J579500, Pavir.J579600, Pavir.J580100, Pavir.J581000, Pavir.J581200, Pavir.J581600, Pavir.J581900, Pavir.J582800, Pavir.J583100, Pavir.J583200, Pavir.J583600, Pavir.J586000, Pavir.J586200, Pavir.J586300, Pavir.J589100, Pavir.J590200, Pavir.J590900, Pavir.J591600, Pavir.J593100, Pavir.J593800, Pavir.J595300,
Pavir.J595600, Pavir.J595800, Pavir.J595900, Pavir.J596200, Pavir.J596400, Pavir.J597000, Pavir.J597600, Pavir.J597900, Pavir.J599200, Pavir.J599400, Pavir.J602100, Pavir.J602300, Pavir.J603400, Pavir.J603600, Pavir.J604100, Pavir.J606300, Pavir.J607200, Pavir.J607300, Pavir.J610900, Pavir.J611200, Pavir.J611300, Pavir.J612200, Pavir.J613500, Pavir.J613600, Pavir.J613900,
Pavir.J616100, Pavir.J616600, Pavir.J616700, Pavir.J617700, Pavir.J618300, Pavir.J619700, Pavir.J619800, Pavir.J619900, Pavir.J620800, Pavir.J621400, Pavir.J621500, Pavir.J622800, Pavir.J622900, Pavir.J623500, Pavir.J625700, Pavir.J627100, Pavir.J627200, Pavir.J628200, Pavir.J628400, Pavir.J628500, Pavir.J628600, Pavir.J629400, Pavir.J629600, Pavir.J632000, Pavir.J632200,
Pavir.J633600, Pavir.J634700, Pavir.J635100, Pavir.J636100, Pavir.J636900, Pavir.J637000, Pavir.J637200, Pavir.J637800, Pavir.J638300, Pavir.J638400, Pavir.J638600, Pavir.J639000, Pavir.J639200, Pavir.J639300, Pavir.J639400, Pavir.J639500, Pavir.J640300, Pavir.J640800, Pavir.J641500, Pavir.J642100, Pavir.J642500, Pavir.J645100, Pavir.J645200, Pavir.J645900, Pavir.J646100,
Pavir.J646200, Pavir.J646700, Pavir.J647200, Pavir.J648100, Pavir.J649000, Pavir.J650300, Pavir.J651000, Pavir.J651200, Pavir.J651300, Pavir.J652100, Pavir.J654300, Pavir.J654600, Pavir.J654700, Pavir.J655000, Pavir.J655900, Pavir.J657600, Pavir.J658500, Pavir.J660700, Pavir.J661300, Pavir.J661500, Pavir.J665400, Pavir.J665600, Pavir.J666300, Pavir.J666500, Pavir.J666900,
Pavir.J667500, Pavir.J668800, Pavir.J668900, Pavir.J669300, Pavir.J670300, Pavir.J672100, Pavir.J672800, Pavir.J672900, Pavir.J673100, Pavir.J674100, Pavir.J675700, Pavir.J676000, Pavir.J676200, Pavir.J676500, Pavir.J676700, Pavir.J677000, Pavir.J678700, Pavir.J678800, Pavir.J679200, Pavir.J679400, Pavir.J680800, Pavir.J682600, Pavir.J684100, Pavir.J684400, Pavir.J685000,
Pavir.J685400, Pavir.J687500, Pavir.J688700, Pavir.J688800, Pavir.J689800, Pavir.J690000, Pavir.J690900, Pavir.J693200, Pavir.J697600, Pavir.J697900, Pavir.J698100, Pavir.J698800, Pavir.J699200, Pavir.J700000, Pavir.J700600, Pavir.J701900, Pavir.J702300, Pavir.J703000, Pavir.J703700, Pavir.J703900, Pavir.J705900, Pavir.J706700, Pavir.J707300, Pavir.J707500, Pavir.J707900,
Pavir.J708300, Pavir.J708400, Pavir.J709000, Pavir.J710200, Pavir.J710900, Pavir.J712300, Pavir.J712400, Pavir.J713100, Pavir.J714900, Pavir.J715300, Pavir.J715800, Pavir.J717700, Pavir.J718500, Pavir.J719300, Pavir.J719900, Pavir.J720000, Pavir.J720300, Pavir.J720400, Pavir.J722800, Pavir.J723900, Pavir.J724100, Pavir.J724200, Pavir.J724300, Pavir.J725500, Pavir.J725600,
Pavir.J725900, Pavir.J726200, Pavir.J726400, Pavir.J726500, Pavir.J728700, Pavir.J728900, Pavir.J729700, Pavir.J729900, Pavir.J730300, Pavir.J732500, Pavir.J732600, Pavir.J732800, Pavir.J735000, Pavir.J736000, Pavir.J736300, Pavir.J736500, Pavir.J736800, Pavir.J737200, Pavir.J737400, Pavir.J738300, Pavir.J738800, Pavir.J739100, Pavir.J739600, Pavir.J740200, Pavir.J740500,
Pavir.J741200, Pavir.J742300, Pavir.J742400, Pavir.J743600, Pavir.J745100, Pavir.J745300, Pavir.J745700, Pavir.J746000, Pavir.J746300, Pavir.J746800, Pavir.J749200, Pavir.J751300, Pavir.J753200, Pavir.J754300, Pavir.J755700, Pavir.J755800, Pavir.J756600, Pavir.J757000, Pavir.J757800, Pavir.J758900, Pavir.J759100, Pavir.J759300, Pavir.J759400, Pavir.J759900, Pavir.J760100,
Pavir.J761200, Pavir.J763100, Pavir.J764200, Pavir.J764500, Pavir.J766100, Pavir.J766300, Pavir.J766500, Pavir.J766700, Pavir.J766800, Pavir.J770500, Pavir.J771700, Pavir.J771800, Pavir.J772800, Pavir.J773000, Pavir.J774300, Pavir.J774400, Pavir.J774600, Pavir.J775000, Pavir.J775300, Pavir.J775800, Pavir.J775900, Pavir.J776400, Pavir.J778400, Pavir.J778800, Pavir.J779100,
Pavir.J779300, Pavir.J779400, Pavir.J782400, Pavir.J783000, Pavir.J783500, Pavir.J785200, Pavir.J786000, Pavir.J786300, Pavir.J786500, Pavir.J787300, Pavir.J787700, Pavir.J789900, Pavir.J791000
